Pathway: mRNA surveillance pathway - Merops nubicus (carmine bee-eater)
KEGG pathway mnb03015
Organism: Merops nubicus (carmine bee-eater) (Eukaryotes > Animals > Birds > other Telluraves)
Genes are placed on KEGG's reference pathway by orthology. The organism may not use every step.
Class: Genetic Information Processing > Translation

## Interactions and regulation (reference wiring, genes placed by orthology)
  Key: -> activation, -| inhibition, => induced expression, =| repressed expression, --- binding, -+- dissociation, ..> indirect effect, -/- lost interaction, ... state change.
  NCBP1 --- NCBP2; UPF1
  NUDT21 --- CPSF6
  the complex of FIP1L1 + CPSF3 + CPSF2 + CPSF4 --- the complex of WDR33 + WDR82 + PPP1CC/103771834 [PPP1C] + SSU72
  DAZAP1 --- PABPC4/103768320 [PABPC]/103776194 [PABPC]
  ETF1 --- the complex of UPF1 + UPF2 + UPF3B/UPF3A
  the complex of UPF1 + UPF2 + UPF3B/UPF3A --- GSPT1
  GSPT1 --- PABPC4/103768320 [PABPC]/103776194 [PABPC]
  SMG1 --- PPP2CB group (PPP2CB, PPP2R2A, PPP2R3C, PPP2R5A, PPP2R5E, PPP2R5D, PPP2R5C, 103778229 [PPP2C], 103771988 [PPP2R2], 103780784 [PPP2R2], 103768530 [PPP2R3], 103771938 [PPP2R3]); SMG7
  SMG1 -> UPF1 (phosphorylation, binding/association)
  SMG7 --- SMG5; UPF1
  SMG5 --- UPF1
  PPP2CB group --- SMG5
  HBS1L/103769463 [HBS1] --- PELO

## Genes
  NCBP1 (103779081): nuclear cap-binding protein subunit 1 [K12882]
  NCBP2 (103775912): nuclear cap-binding protein subunit 2 [K12883]
  UPF3B (103768792): regulator of nonsense transcripts 3B [K14328]
  UPF3A (103776670): regulator of nonsense transcripts 3A [K14328]
  103782286: protein mago nashi homolog [K12877]
  EIF4A3 (103780990): eukaryotic initiation factor 4A-III [K13025; EC 5.6.2.7]
  SAP18 (103780555): histone deacetylase complex subunit SAP18 [K14324]
  PNN (103773631): pinin [K13114]
  RNPS1 (103769601): RNA-binding protein with serine-rich domain 1 [K14325]
  103773660: ATP-dependent RNA helicase DDX19B [K18655; EC 5.6.2.7]
  GLE1 (103769565): nucleoporin GLE1 [K18723]
  103775567: NTF2-related export protein 2 [K14285]
  SRRM1 (103781708): serine/arginine repetitive matrix protein 1 [K13171]
  RNGTT (103775869): mRNA-capping enzyme [K13917; EC 2.7.7.50, 3.6.1.74]
  RNMT (103774811): mRNA cap guanine-N7 methyltransferase [K00565; EC 2.1.1.56]
  TARDBP (103777748): TAR DNA-binding protein 43 [K23600]
  PABPN1L (103769903): embryonic polyadenylate-binding protein 2 [K14396]
  NUDT21 (103776833): cleavage and polyadenylation specificity factor subunit 5 [K14397]
  CPSF6 (103778015): cleavage and polyadenylation specificity factor subunit 6 [K14398]
  PAPOLA (103777211): poly(A) polymerase alpha [K14376; EC 2.7.7.19]
  PCF11 (103774524): pre-mRNA cleavage complex 2 protein Pcf11 [K14400]
  CPSF2 (103777143): cleavage and polyadenylation specificity factor subunit 2 [K14402]
  CPSF3 (103776421): cleavage and polyadenylation specificity factor subunit 3 [K14403; EC 3.1.27.-]
  CPSF4 (103771026): cleavage and polyadenylation specificity factor subunit 4 [K14404]
  FIP1L1 (103780382): pre-mRNA 3'-end-processing factor FIP1 [K14405]
  WDR33 (103771034): pre-mRNA 3' end processing protein WDR33 isoform X1 [K15542]
  WDR82 (103770055): WD repeat-containing protein 82 [K14962]
  103771834: serine/threonine-protein phosphatase PP1-beta catalytic subunit [K06269; EC 3.1.3.16]
  PPP1CC (103778907): serine/threonine-protein phosphatase PP1-gamma catalytic subunit [K06269; EC 3.1.3.16]
  SSU72 (103771518): RNA polymerase II subunit A C-terminal domain phosphatase SSU72 [K15544; EC 3.1.3.16]
  CSTF1 (103780763): cleavage stimulation factor subunit 1 [K14406]
  CSTF3 (103769552): cleavage stimulation factor subunit 3 [K14408]
  DAZAP1 (103779844): DAZ-associated protein 1 [K14411]
  103768320: LOW QUALITY PROTEIN: embryonic polyadenylate-binding protein-like [K13126]
  103776194: polyadenylate-binding protein 1 [K13126]
  PABPC4 (103778583): polyadenylate-binding protein 4 isoform X1 [K13126]
  ETF1 (103781643): eukaryotic peptide chain release factor subunit 1 [K03265]
  GSPT1 (103778635): eukaryotic peptide chain release factor GTP-binding subunit ERF3A [K03267]
  UPF1 (103780030): regulator of nonsense transcripts 1 [K14326; EC 5.6.2.5, 5.6.2.3]
  UPF2 (103780351): regulator of nonsense transcripts 2 [K14327]
  SMG1 (103773070): serine/threonine-protein kinase SMG1 [K08873; EC 2.7.11.1]
  SMG7 (103782026): protein SMG7 isoform X1 [K14409]
  SMG5 (103778145): protein SMG5 [K11125]
  PPP2CB (103768998): serine/threonine-protein phosphatase 2A catalytic subunit beta isoform [K04382; EC 3.1.3.16]
  103778229: serine/threonine-protein phosphatase 2A catalytic subunit beta isoform-like [K04382; EC 3.1.3.16]
  103771988: serine/threonine-protein phosphatase 2A 55 kDa regulatory subunit B delta isoform [K04354]
  PPP2R2A (103772242): serine/threonine-protein phosphatase 2A 55 kDa regulatory subunit B alpha isoform [K04354]
  103780784: serine/threonine-protein phosphatase 2A 55 kDa regulatory subunit B gamma isoform [K04354]
  103768530: LOW QUALITY PROTEIN: serine/threonine-protein phosphatase 2A regulatory subunit B'' subunit alpha-like [K11583]
  PPP2R3C (103769191): serine/threonine-protein phosphatase 2A regulatory subunit B'' subunit gamma [K11583]
  103771938: serine/threonine-protein phosphatase 2A regulatory subunit B'' subunit beta-like [K11583]
  PPP2R5A (103769076): serine/threonine-protein phosphatase 2A 56 kDa regulatory subunit alpha isoform [K11584]
  PPP2R5E (103775814): serine/threonine-protein phosphatase 2A 56 kDa regulatory subunit epsilon isoform [K11584]
  PPP2R5D (103778059): serine/threonine-protein phosphatase 2A 56 kDa regulatory subunit delta isoform [K11584]
  PPP2R5C (103778459): serine/threonine-protein phosphatase 2A 56 kDa regulatory subunit gamma isoform isoform X1 [K11584]
  103769463: uncharacterized protein LOC103769463 [K14416]
  HBS1L (103779112): HBS1-like protein [K14416]
  PELO (103782003): protein pelota homolog [K06965]
